L-phenylalanine degradation in Aspergillus ruber CBS 135680

Class: Amino-acid degradation. Proteins placed by automatic annotation (unreviewed entries).

Sub-pathway: acetoacetate and fumarate from L-phenylalanine
Step 6 of 6: fumarylacetoacetase (EC 3.7.1.2). Genes: EURHEDRAFT_463129 (A0A017S7V5), EURHEDRAFT_377716 (A0A017SEI2)
  4-fumarylacetoacetate + H2O = acetoacetate + fumarate + H(+) [RHEA:10244]

Not placed at a step:
Other members. Genes: EURHEDRAFT_380322 (A0A017S5J9), EURHEDRAFT_544353 (A0A017S5Z5), EURHEDRAFT_412503 (A0A017SDU6), EURHEDRAFT_412505 (A0A017SFY4)
